Organism: Pedococcus bigeumensis. Proteins placed by automatic annotation (unreviewed entries).

Sub-pathway: L-serine from 3-phospho-D-glycerate
Step 1 of 3: phosphoglycerate dehydrogenase (EC 1.1.1.95); 2-oxoglutarate reductase (EC 1.1.1.399). Genes: EAH86_13010 (A0A502CVI7)
  (2R)-3-phosphoglycerate + NAD(+) = 3-phosphooxypyruvate + NADH + H(+) [RHEA:12641]
  (R)-2-hydroxyglutarate + NAD(+) = 2-oxoglutarate + NADH + H(+) [RHEA:49612]
Step 2 of 3: phosphoserine transaminase (EC 2.6.1.52). Genes: EAH86_17220 (A0A502CM32)
  O-phospho-L-serine + 2-oxoglutarate = 3-phosphooxypyruvate + L-glutamate [RHEA:14329]
  4-(phosphooxy)-L-threonine + 2-oxoglutarate = (R)-3-hydroxy-2-oxo-4-phosphooxybutanoate + L-glutamate [RHEA:16573]
Step 3 of 3: phosphoserine phosphatase (EC 3.1.3.3). Genes: serB (EAH86_05745, A0A502CZI2)
  O-phospho-D-serine + H2O = D-serine + phosphate [RHEA:24873]
  O-phospho-L-serine + H2O = L-serine + phosphate [RHEA:21208]

Pathway: L-serine biosynthesis (amino-acid biosynthesis) in Pedococcus bigeumensis.
